Glycerophospholipid metabolism in Xanthobacter tagetidis

Class: Membrane lipid metabolism. Proteins placed by automatic annotation (unreviewed entries).

Member: glycerol-3-phosphate dehydrogenase [NAD(P)(+)] (EC 1.1.1.94); glycerol-3-phosphate dehydrogenase (NAD(+)) (EC 1.1.1.8). Genes: gpsA (D9R14_15965, A0A3L7A7E0), gpsA (D9R14_14940, A0A3L7ABE7)
  sn-glycerol 3-phosphate + NAD(+) = dihydroxyacetone phosphate + NADH + H(+) [RHEA:11092]
  sn-glycerol 3-phosphate + NADP(+) = dihydroxyacetone phosphate + NADPH + H(+) [RHEA:11096]
